One subsystem of Gut microbiome atlas model msp_0755c, a genome-scale metabolic model of unclassified Clostridiales 5 (metagenomic species pangenome msp_0755c): 9 reactions.
The model file names no subsystems; reactions are grouped by the subsystem or pathway that their identifiers have in BiGG, VMH, KEGG or MetaCyc, so a group may be only a fragment of its pathway.

1. ATP:4-amino-5-hydroxymethyl-2-methylpyrimidine 5-phosphotransferase, EC 2.7.1.49
   ATP + Toxopyrimidine → ADP + 4-Amino-5-phosphomethyl-2-methylpyrimidine  (cytosol)

2. ATP:4-amino-2-methyl-5-phosphomethylpyrimidine phosphotransferase, EC 2.7.4.7
   ATP + 4-Amino-5-phosphomethyl-2-methylpyrimidine ⇌ ADP + 4-Amino-2-methyl-5-diphosphomethylpyrimidine  (cytosol)

3. 2-Methyl-4-amino-5-hydroxymethylpyrimidine-diphosphate:4-methyl-5-, EC 2.5.1.3
   H+ + 4-Methyl-5--2-phosphoethyl-thiazole + 4-Amino-2-methyl-5-diphosphomethylpyrimidine ⇌ PPi + Thiamine phosphate  (cytosol)

4. thiamin phosphatase, extracellular, EC 3.1.3.-, 3.1.3.2
   H2O + Thiamine phosphate → Phosphate + H+ + Thiamin  (cytosol)

5. ATP:thiamin pyrophosphotransferase, EC 2.7.6.2
   ATP + Thiamin → AMP + TPP  (cytosol)

6. Thiamin diphosphate phosphohydrolase, EC 3.6.1.15
   H2O + TPP → Phosphate + H+ + Thiamine phosphate  (cytosol)

7. ATP:4-methyl-5-(2-hydroxyethyl)-thiazole 2-phosphotransferase, EC 2.7.1.50
   ATP + 4-Methyl-5--2-hydroxyethyl-thiazole → ADP + 4-Methyl-5--2-phosphoethyl-thiazole  (cytosol)

8. 1-Deoxy-D-xylulose-5-phosphate pyruvate-lyase (carboxylating), EC 2.2.1.7
   Pyruvate + H+ + Glyceraldehyde3-phosphate → CO2 + 1-deoxy-D-xylulose5-phosphate  (cytosol)

9. L-cysteine:[ThiI] sulfurtransferase, EC 2.8.1.7
   L-Cysteine + C15811 ⇌ L-Alanine + C15812  (cytosol)

Subsystem: Thiamine metabolism